L-methionine biosynthesis via de novo pathway in Olleya aquimaris

Class: Amino-acid biosynthesis. Proteins placed by automatic annotation (unreviewed entries).

Sub-pathway: L-homocysteine from O-succinyl-L-homoserine
Step 1 of 1. Genes: metZ (LY08_01729, A0A327RGH7)
  O-succinyl-L-homoserine + hydrogen sulfide = L-homocysteine + succinate [RHEA:27826]

Sub-pathway: L-homoserine from L-aspartate
Step 1 of 3: aspartate kinase (EC 2.7.2.4). Genes: LY08_01338 (A0A327RDF0), LY08_00336 (A0A327RR35)
  L-aspartate + ATP = 4-phospho-L-aspartate + ADP [RHEA:23776]
Step 1 of 3: aspartate kinase (EC 2.7.2.4); homoserine dehydrogenase (EC 1.1.1.3). Genes: LY08_01078 (A0A327RGR2)
  L-aspartate + ATP = 4-phospho-L-aspartate + ADP [RHEA:23776]
  L-homoserine + NAD(+) = L-aspartate 4-semialdehyde + NADH + H(+) [RHEA:15757]
  L-homoserine + NADP(+) = L-aspartate 4-semialdehyde + NADPH + H(+) [RHEA:15761]
Step 2 of 3: aspartate-semialdehyde dehydrogenase (EC 1.2.1.11). Genes: asd (LY08_00039, A0A327RMQ9)
  L-aspartate 4-semialdehyde + phosphate + NADP(+) = 4-phospho-L-aspartate + NADPH + H(+) [RHEA:24284]

Sub-pathway: L-methionine from L-homocysteine (MetH route)
Step 1 of 1: methionine synthase (EC 2.1.1.13). Genes: LY08_01726 (A0A327RC98)
  (6S)-5-methyl-5,6,7,8-tetrahydrofolate + L-homocysteine = (6S)-5,6,7,8-tetrahydrofolate + L-methionine [RHEA:11172]
